Regulon: Vradi02g09860 targets
Species: Vigna radiata
Database: PlantRegMap
Method: promoter motif matches that lie in conserved elements or pass the FunTFBS conservation filter

Targets with a functional binding site (FunTFBS) (8):
Vradi0149s00020, Vradi03g02960, Vradi0415s00050, Vradi04g07130, Vradi05g08340, Vradi09g00950, Vradi09g03960, Vradi10g10820

Targets with a motif in a conserved element (69):
Vradi09g09790, Vradi05g11260, Vradi0215s00140, Vradi02g05340, Vradi05g06050, Vradi06g07270, Vradi03g04650, Vradi0149s00220, Vradi0208s00110, Vradi09g07050, Vradi10g07850, Vradi09g07310, Vradi01g06120, Vradi04g03840, Vradi05g12240, Vradi06g13180, Vradi11g01960, Vradi02g00370, Vradi0171s00210, Vradi01g05750, Vradi07g00500, Vradi01g11010, Vradi05g22260, Vradi0292s00150, Vradi0233s00090,
Vradi0100s00240, Vradi08g21010, Vradi07g20040, Vradi07g26130, Vradi07g22210, Vradi02g03670, Vradi11g10800, Vradi08g00760, Vradi05g19630, Vradi06g04740, Vradi01g10850, Vradi10g04040, Vradi05g23210, Vradi11g11070, Vradi0153s00440, Vradi07g16630, Vradi02g04060, Vradi05g13700, Vradi11g12530, Vradi0158s00040, Vradi06g16460, Vradi09g03740, Vradi06g05480, Vradi03g00900, Vradi0246s00110,
Vradi09g06370, Vradi11g06170, Vradi09g04200, Vradi05g07190, Vradi07g11480, Vradi0357s00080, Vradi11g05640, Vradi07g21730, Vradi08g22240, Vradi08g19490, Vradi07g30810, Vradi07g28580, Vradi01g07000, Vradi04g02570, Vradi05g13530, Vradi05g20020, Vradi05g13620, Vradi04g05470, Vradi02g04070
